One subsystem of EMBL GEMs Pectobacterium carotovorum subsp carotovorum PC1, a genome-scale metabolic model of Pectobacterium carotovorum subsp carotovorum PC1: 224 reactions and 25 genes (part 2 of 2).
The model file names no subsystems; reactions are grouped by the subsystem or pathway that their identifiers have in BiGG, VMH, KEGG or MetaCyc, so a group may be only a fragment of its pathway.

116. Lysophospholipase L2 (2-acylglycerophosphotidate, n-C14:1), EC 3.1.1.5
   2-tetradec-7-enoyl-sn-glycerol 3-phosphate + H2O → Glycerol 3-phosphate + 2 H+ + Tetradecenoate (n-C14:1)  (cytosol)
   Genes: WP_015842057.1

117. Lysophospholipase L2 (2-acylglycerophosphotidate, n-C16:0), EC 3.1.1.5
   2-hexadecanoyl-sn-glycerol 3-phosphate + H2O → Glycerol 3-phosphate + 2 H+ + Hexadecanoate (n-C16:0)  (cytosol)
   Genes: WP_015842057.1

118. Lysophospholipase L2 (2-acylglycerophosphotidate, n-C16:1)
   2-hexadec-9-enoyl-sn-glycerol 3-phosphate + H2O → Glycerol 3-phosphate + 2 H+ + Hexadecenoate (n-C16:1)  (cytosol)
   Genes: WP_015842057.1

119. Lysophospholipase L2 (2-acylglycerophosphotidate, n-C18:0), EC 3.1.1.5
   2-octadecanoyl-sn-glycerol 3-phosphate + H2O → Glycerol 3-phosphate + 2 H+ + Octadecanoate (n-C18:0)  (cytosol)
   Genes: WP_015842057.1

120. Lysophospholipase L2 (2-acylglycerophosphotidate, n-C18:1)
   2-octadec-11-enoyl-sn-glycerol 3-phosphate + H2O → Glycerol 3-phosphate + 2 H+ + Octadecenoate (n-C18:1)  (cytosol)
   Genes: WP_015842057.1

121. Lysophospholipase L2 (2-acylglycerophosphoethanolamine, n-C12:0)
   2-Acyl-sn-glycero-3-phosphoethanolamine (n-C12:0) + H2O → Dodecanoate (n-C12:0) + Sn-Glycero-3-phosphoethanolamine + H+  (cytosol)
   Genes: WP_015842057.1

122. Glycerophosphodiester phosphodiesterase (Glycerophosphoethanolamine), EC 3.1.4.46
   Sn-Glycero-3-phosphoethanolamine + H2O → Ethanolamine + Glycerol 3-phosphate + H+  (cytosol)
   Genes: WP_012772872.1 or WP_015840125.1 or WP_015842055.1

123. Lysophospholipase L2 (2-acylglycerophosphoethanolamine, n-C14:0)
   2-Acyl-sn-glycero-3-phosphoethanolamine (n-C14:0) + H2O → Sn-Glycero-3-phosphoethanolamine + H+ + Tetradecanoate (n-C14:0)  (cytosol)
   Genes: WP_015842057.1

124. Lysophospholipase L2 (2-acylglycerophosphoethanolamine, n-C14:1)
   2-Acyl-sn-glycero-3-phosphoethanolamine (n-C14:1) + H2O → Sn-Glycero-3-phosphoethanolamine + H+ + Tetradecenoate (n-C14:1)  (cytosol)
   Genes: WP_015842057.1

125. Lysophospholipase L2 (2-acylglycerophosphoethanolamine, n-C16:0), EC 3.1.1.5
   2-Acyl-sn-glycero-3-phosphoethanolamine (n-C16:0) + H2O → Sn-Glycero-3-phosphoethanolamine + H+ + Hexadecanoate (n-C16:0)  (cytosol)
   Genes: WP_015842057.1

126. Lysophospholipase L2 (2-acylglycerophosphoethanolamine, n-C16:1)
   2-Acyl-sn-glycero-3-phosphoethanolamine (n-C16:1) + H2O → Sn-Glycero-3-phosphoethanolamine + H+ + Hexadecenoate (n-C16:1)  (cytosol)
   Genes: WP_015842057.1

127. Lysophospholipase L2 (2-acylglycerophosphoethanolamine, n-C18:0), EC 3.1.1.5
   2-Acyl-sn-glycero-3-phosphoethanolamine (n-C18:0) + H2O → Sn-Glycero-3-phosphoethanolamine + H+ + Octadecanoate (n-C18:0)  (cytosol)
   Genes: WP_015842057.1

128. Lysophospholipase L2 (2-acylglycerophosphoethanolamine, n-C18:1)
   2-Acyl-sn-glycero-3-phosphoethanolamine (n-C18:1) + H2O → Sn-Glycero-3-phosphoethanolamine + H+ + Octadecenoate (n-C18:1)  (cytosol)
   Genes: WP_015842057.1

129. Lysophospholipase L2 (2-acylglycerophosphoglycerol, n-C12:0)
   2-Acyl-sn-glycero-3-phosphoglycerol (n-C12:0) + H2O → Dodecanoate (n-C12:0) + Glycerophosphoglycerol + H+  (cytosol)
   Genes: WP_015842057.1

130. Glycerophosphodiester phosphodiesterase (Glycerophosphoglycerol), EC 3.1.4.46
   Glycerophosphoglycerol + H2O → Glycerol + Glycerol 3-phosphate + H+  (cytosol)
   Genes: WP_012772872.1 or WP_015840125.1 or WP_015842055.1

131. Lysophospholipase L2 (2-acylglycerophosphoglycerol, n-C14:0)
   2-Acyl-sn-glycero-3-phosphoglycerol (n-C14:0) + H2O → Glycerophosphoglycerol + H+ + Tetradecanoate (n-C14:0)  (cytosol)
   Genes: WP_015842057.1

132. Lysophospholipase L2 (2-acylglycerophosphoglycerol, n-C14:1)
   2-Acyl-sn-glycero-3-phosphoglycerol (n-C14:1) + H2O → Glycerophosphoglycerol + H+ + Tetradecenoate (n-C14:1)  (cytosol)
   Genes: WP_015842057.1

133. Lysophospholipase L2 (2-acylglycerophosphoglycerol, n-C16:0)
   2-Acyl-sn-glycero-3-phosphoglycerol (n-C16:0) + H2O → Glycerophosphoglycerol + H+ + Hexadecanoate (n-C16:0)  (cytosol)
   Genes: WP_015842057.1

134. Lysophospholipase L2 (2-acylglycerophosphoglycerol, n-C16:1)
   2-Acyl-sn-glycero-3-phosphoglycerol (n-C16:1) + H2O → Glycerophosphoglycerol + H+ + Hexadecenoate (n-C16:1)  (cytosol)
   Genes: WP_015842057.1

135. Lysophospholipase L2 (2-acylglycerophosphoglycerol, n-C18:0)
   2-Acyl-sn-glycero-3-phosphoglycerol (n-C18:0) + H2O → Glycerophosphoglycerol + H+ + Octadecanoate (n-C18:0)  (cytosol)
   Genes: WP_015842057.1

136. Lysophospholipase L2 (2-acylglycerophosphoglycerol, n-C18:1)
   2-Acyl-sn-glycero-3-phosphoglycerol (n-C18:1) + H2O → Glycerophosphoglycerol + H+ + Octadecenoate (n-C18:1)  (cytosol)
   Genes: WP_015842057.1

137. Phosphatidylglycerol phosphate phosphatase (periplasm, n-C14:0), EC 3.1.3.27
   H2O + Phosphatidylglycerophosphate (didodecanoyl, n-C12:0) → Phosphatidylglycerol (didodecanoyl, n-C12:0) + Phosphate  (periplasm)
   Genes: WP_012773711.1 or WP_015840583.1

138. Cardiolipin synthase (periplasmic, n-C12:0)
   2 Phosphatidylglycerol (didodecanoyl, n-C12:0) ⇌ Cardiolipin (tetradodecanoyl, n-C12:0) + Glycerol  (periplasm)
   Genes: WP_015840225.1

139. Cardiolipin hydrolase (periplasm, n-C12:0)
   Cardiolipin (tetradodecanoyl, n-C12:0) + H2O → H+ + 1,2-didodecanoyl-sn-glycerol 3-phosphate + Phosphatidylglycerol (didodecanoyl, n-C12:0)  (periplasm)

140. Phospholipase A1 (phosphatidate, n-C12:0) (periplasm), EC 3.1.1.32
   H2O + 1,2-didodecanoyl-sn-glycerol 3-phosphate → 2-dodecanoyl-sn-glycerol 3-phosphate + Dodecanoate (n-C12:0)  (periplasm)
   Genes: WP_015842060.1

141. Phospholipase A2 (phosphatidate, n-C12:0) (periplasm), EC 3.1.1.4
   H2O + 1,2-didodecanoyl-sn-glycerol 3-phosphate → 1-dodecanoyl-sn-glycerol 3-phosphate + Dodecanoate (n-C12:0) + H+  (periplasm)
   Genes: WP_015842060.1

142. Lysophospholipase L1 (2-acylglycerophosphotidate, n-C12:0) (periplasm), EC 3.1.1.5
   1-dodecanoyl-sn-glycerol 3-phosphate + H2O → Dodecanoate (n-C12:0) + Glycerol 3-phosphate + H+  (periplasm)
   Genes: WP_071821053.1

143. Phospholipase A1 (phosphatidylglycerol, n-C12:0) (periplasm)
   H2O + Phosphatidylglycerol (didodecanoyl, n-C12:0) → 2-Acyl-sn-glycero-3-phosphoglycerol (n-C12:0) + Dodecanoate (n-C12:0) + H+  (periplasm)
   Genes: WP_015842060.1

144. Phospholipase A2 (phosphatidylglycerol, n-C12:0) (periplasm)
   H2O + Phosphatidylglycerol (didodecanoyl, n-C12:0) → 1-Acyl-sn-glycero-3-phosphoglycerol (n-C12:0) + Dodecanoate (n-C12:0) + H+  (periplasm)
   Genes: WP_015842060.1

145. Lysophospholipase L1 (2-acylglycerophosphoglycerol, n-C12:0) (periplasm)
   1-Acyl-sn-glycero-3-phosphoglycerol (n-C12:0) + H2O → Dodecanoate (n-C12:0) + Glycerophosphoglycerol + H+  (periplasm)
   Genes: WP_071821053.1

146. Glycerophosphodiester phosphodiesterase (Glycerophosphoglycerol), EC 3.1.4.46
   Glycerophosphoglycerol + H2O → Glycerol + Glycerol 3-phosphate + H+  (periplasm)
   Genes: WP_015842055.1

147. Cardiolipin synthase (periplasmic, n-C14:0)
   2 Phosphatidylglycerol (ditetradecanoyl, n-C14:0) ⇌ Cardiolipin (tetratetradecanoyl, n-C14:0) + Glycerol  (periplasm)
   Genes: WP_015840225.1

148. Cardiolipin hydrolase (periplasm, n-C14:0)
   Cardiolipin (tetratetradecanoyl, n-C14:0) + H2O → H+ + 1,2-ditetradecanoyl-sn-glycerol 3-phosphate + Phosphatidylglycerol (ditetradecanoyl, n-C14:0)  (periplasm)

149. Phospholipase A1 (phosphatidate, n-C14:0) (periplasm), EC 3.1.1.32
   H2O + 1,2-ditetradecanoyl-sn-glycerol 3-phosphate → 2-tetradecanoyl-sn-glycerol 3-phosphate + Tetradecanoate (n-C14:0)  (periplasm)
   Genes: WP_015842060.1

150. Phospholipase A2 (phosphatidate, n-C14:0) (periplasm), EC 3.1.1.4
   H2O + 1,2-ditetradecanoyl-sn-glycerol 3-phosphate → 1-tetradecanoyl-sn-glycerol 3-phosphate + H+ + Tetradecanoate (n-C14:0)  (periplasm)
   Genes: WP_015842060.1

151. Lysophospholipase L1 (2-acylglycerophosphotidate, n-C14:0) (periplasm), EC 3.1.1.5
   1-tetradecanoyl-sn-glycerol 3-phosphate + H2O → Glycerol 3-phosphate + H+ + Tetradecanoate (n-C14:0)  (periplasm)
   Genes: WP_071821053.1

152. Phospholipase A1 (phosphatidylglycerol, n-C14:0) (periplasm)
   H2O + Phosphatidylglycerol (ditetradecanoyl, n-C14:0) → 2-Acyl-sn-glycero-3-phosphoglycerol (n-C14:0) + H+ + Tetradecanoate (n-C14:0)  (periplasm)
   Genes: WP_015842060.1

153. Phospholipase A2 (phosphatidylglycerol, n-C14:0) (periplasm)
   H2O + Phosphatidylglycerol (ditetradecanoyl, n-C14:0) → 1-Acyl-sn-glycero-3-phosphoglycerol (n-C14:0) + H+ + Tetradecanoate (n-C14:0)  (periplasm)
   Genes: WP_015842060.1

154. Lysophospholipase L1 (2-acylglycerophosphoglycerol, n-C14:0) (periplasm)
   1-Acyl-sn-glycero-3-phosphoglycerol (n-C14:0) + H2O → Glycerophosphoglycerol + H+ + Tetradecanoate (n-C14:0)  (periplasm)
   Genes: WP_071821053.1

155. Cardiolipin synthase (periplasmic, n-C14:1)
   2 Phosphatidylglycerol (ditetradec-7-enoyl, n-C14:1) ⇌ Cardiolipin (tetratetradec-7-enoyl, n-C14:1) + Glycerol  (periplasm)
   Genes: WP_015840225.1

156. Cardiolipin hydrolase (periplasm, n-C14:1)
   Cardiolipin (tetratetradec-7-enoyl, n-C14:1) + H2O → H+ + 1,2-ditetradec-7-enoyl-sn-glycerol 3-phosphate + Phosphatidylglycerol (ditetradec-7-enoyl, n-C14:1)  (periplasm)

157. Phospholipase A1 (phosphatidate, n-C14:1) (periplasm), EC 3.1.1.32
   H2O + 1,2-ditetradec-7-enoyl-sn-glycerol 3-phosphate → 2-tetradec-7-enoyl-sn-glycerol 3-phosphate + Tetradecenoate (n-C14:1)  (periplasm)
   Genes: WP_015842060.1

158. Phospholipase A2 (phosphatidate, n-C14:1) (periplasm), EC 3.1.1.4
   H2O + 1,2-ditetradec-7-enoyl-sn-glycerol 3-phosphate → 1-tetradec-7-enoyl-sn-glycerol 3-phosphate + H+ + Tetradecenoate (n-C14:1)  (periplasm)
   Genes: WP_015842060.1

159. Lysophospholipase L1 (2-acylglycerophosphotidate, n-C14:1) (periplasm), EC 3.1.1.5
   1-tetradec-7-enoyl-sn-glycerol 3-phosphate + H2O → Glycerol 3-phosphate + H+ + Tetradecenoate (n-C14:1)  (periplasm)
   Genes: WP_071821053.1

160. Phospholipase A1 (phosphatidylglycerol, n-C14:1) (periplasm)
   H2O + Phosphatidylglycerol (ditetradec-7-enoyl, n-C14:1) → 2-Acyl-sn-glycero-3-phosphoglycerol (n-C14:1) + H+ + Tetradecenoate (n-C14:1)  (periplasm)
   Genes: WP_015842060.1

161. Phospholipase A2 (phosphatidylglycerol, n-C14:1) (periplasm)
   H2O + Phosphatidylglycerol (ditetradec-7-enoyl, n-C14:1) → 1-Acyl-sn-glycero-3-phosphoglycerol (n-C14:1) + H+ + Tetradecenoate (n-C14:1)  (periplasm)
   Genes: WP_015842060.1

162. Lysophospholipase L1 (2-acylglycerophosphoglycerol, n-C14:1) (periplasm)
   1-Acyl-sn-glycero-3-phosphoglycerol (n-C14:1) + H2O → Glycerophosphoglycerol + H+ + Tetradecenoate (n-C14:1)  (periplasm)
   Genes: WP_071821053.1

163. Cardiolipin synthase (periplasmic, n-C16:0)
   2 Phosphatidylglycerol (dihexadecanoyl, n-C16:0) ⇌ Cardiolipin (tetrahexadecanoyl, n-C16:0) + Glycerol  (periplasm)
   Genes: WP_015840225.1

164. Cardiolipin hydrolase (periplasm, n-C16:0)
   Cardiolipin (tetrahexadecanoyl, n-C16:0) + H2O → H+ + 1,2-dihexadecanoyl-sn-glycerol 3-phosphate + Phosphatidylglycerol (dihexadecanoyl, n-C16:0)  (periplasm)

165. Phospholipase A1 (phosphatidate, n-C16:0) (periplasm), EC 3.1.1.32
   H2O + 1,2-dihexadecanoyl-sn-glycerol 3-phosphate → 2-hexadecanoyl-sn-glycerol 3-phosphate + Hexadecanoate (n-C16:0)  (periplasm)
   Genes: WP_015842060.1

166. Phospholipase A2 (phosphatidate, n-C16:0) (periplasm), EC 3.1.1.4
   H2O + 1,2-dihexadecanoyl-sn-glycerol 3-phosphate → 1-hexadecanoyl-sn-glycerol 3-phosphate + H+ + Hexadecanoate (n-C16:0)  (periplasm)
   Genes: WP_015842060.1

167. Lysophospholipase L1 (2-acylglycerophosphotidate, n-C16:0) (periplasm), EC 3.1.1.5
   1-hexadecanoyl-sn-glycerol 3-phosphate + H2O → Glycerol 3-phosphate + H+ + Hexadecanoate (n-C16:0)  (periplasm)
   Genes: WP_071821053.1

168. Phospholipase A1 (phosphatidylglycerol, n-C16:0) (periplasm)
   H2O + Phosphatidylglycerol (dihexadecanoyl, n-C16:0) → 2-Acyl-sn-glycero-3-phosphoglycerol (n-C16:0) + H+ + Hexadecanoate (n-C16:0)  (periplasm)
   Genes: WP_015842060.1

169. Phospholipase A2 (phosphatidylglycerol, n-C16:0) (periplasm)
   H2O + Phosphatidylglycerol (dihexadecanoyl, n-C16:0) → 1-Acyl-sn-glycero-3-phosphoglycerol (n-C16:0) + H+ + Hexadecanoate (n-C16:0)  (periplasm)
   Genes: WP_015842060.1

170. Lysophospholipase L1 (2-acylglycerophosphoglycerol, n-C16:0) (periplasm)
   1-Acyl-sn-glycero-3-phosphoglycerol (n-C16:0) + H2O → Glycerophosphoglycerol + H+ + Hexadecanoate (n-C16:0)  (periplasm)
   Genes: WP_071821053.1

171. Cardiolipin synthase (periplasmic, n-C16:1)
   2 Phosphatidylglycerol (dihexadec-9-enoyl, n-C16:1) ⇌ Cardiolipin (tetrahexadec-9-enoyl, n-C16:1) + Glycerol  (periplasm)
   Genes: WP_015840225.1

172. Cardiolipin hydrolase (periplasm, n-C16:1)
   Cardiolipin (tetrahexadec-9-enoyl, n-C16:1) + H2O → H+ + 1,2-dihexadec-9-enoyl-sn-glycerol 3-phosphate + Phosphatidylglycerol (dihexadec-9-enoyl, n-C16:1)  (periplasm)

173. Phosphatidate phosphatase (periplasmic, n-C16:1)
   H2O + 1,2-dihexadec-9-enoyl-sn-glycerol 3-phosphate → 1,2-Diacyl-sn-glycerol (dihexadec-9-enoyl, n-C16:1) + Phosphate  (periplasm)
   Genes: WP_015840583.1

174. Phospholipase A1 (phosphatidate, n-C16:1) (periplasm)
   H2O + 1,2-dihexadec-9-enoyl-sn-glycerol 3-phosphate → 2-hexadec-9-enoyl-sn-glycerol 3-phosphate + Hexadecenoate (n-C16:1)  (periplasm)
   Genes: WP_015842060.1

175. Phospholipase A2 (phosphatidate, n-C16:1) (periplasm)
   H2O + 1,2-dihexadec-9-enoyl-sn-glycerol 3-phosphate → 1-hexadec-9-enoyl-sn-glycerol 3-phosphate + H+ + Hexadecenoate (n-C16:1)  (periplasm)
   Genes: WP_015842060.1

176. Lysophospholipase L1 (2-acylglycerophosphotidate, n-C16:1) (periplasm)
   1-hexadec-9-enoyl-sn-glycerol 3-phosphate + H2O → Glycerol 3-phosphate + H+ + Hexadecenoate (n-C16:1)  (periplasm)
   Genes: WP_071821053.1

177. Phospholipase A1 (phosphatidylglycerol, n-C16:1) (periplasm)
   H2O + Phosphatidylglycerol (dihexadec-9-enoyl, n-C16:1) → 2-Acyl-sn-glycero-3-phosphoglycerol (n-C16:1) + H+ + Hexadecenoate (n-C16:1)  (periplasm)
   Genes: WP_015842060.1

178. Phospholipase A2 (phosphatidylglycerol, n-C16:1) (periplasm)
   H2O + Phosphatidylglycerol (dihexadec-9-enoyl, n-C16:1) → 1-Acyl-sn-glycero-3-phosphoglycerol (n-C16:1) + H+ + Hexadecenoate (n-C16:1)  (periplasm)
   Genes: WP_015842060.1

179. Lysophospholipase L1 (2-acylglycerophosphoglycerol, n-C16:1) (periplasm)
   1-Acyl-sn-glycero-3-phosphoglycerol (n-C16:1) + H2O → Glycerophosphoglycerol + H+ + Hexadecenoate (n-C16:1)  (periplasm)
   Genes: WP_071821053.1

180. Cardiolipin synthase (periplasmic, n-C18:0)
   2 Phosphatidylglycerol (dioctadecanoyl, n-C18:0) ⇌ Cardiolipin (tetraoctadecanoyl, n-C18:0) + Glycerol  (periplasm)
   Genes: WP_015840225.1

181. Cardiolipin hydrolase (periplasm, n-C18:0)
   Cardiolipin (tetraoctadecanoyl, n-C18:0) + H2O → H+ + 1,2-dioctadecanoyl-sn-glycerol 3-phosphate + Phosphatidylglycerol (dioctadecanoyl, n-C18:0)  (periplasm)

182. Phospholipase A1 (phosphatidate, n-C18:0) (periplasm), EC 3.1.1.32
   H2O + 1,2-dioctadecanoyl-sn-glycerol 3-phosphate → 2-octadecanoyl-sn-glycerol 3-phosphate + Octadecanoate (n-C18:0)  (periplasm)
   Genes: WP_015842060.1

183. Phospholipase A2 (phosphatidate, n-C18:0) (periplasm), EC 3.1.1.4
   H2O + 1,2-dioctadecanoyl-sn-glycerol 3-phosphate → 1-octadecanoyl-sn-glycerol 3-phosphate + H+ + Octadecanoate (n-C18:0)  (periplasm)
   Genes: WP_015842060.1

184. Lysophospholipase L1 (2-acylglycerophosphotidate, n-C18:0) (periplasm), EC 3.1.1.5
   1-octadecanoyl-sn-glycerol 3-phosphate + H2O → Glycerol 3-phosphate + H+ + Octadecanoate (n-C18:0)  (periplasm)
   Genes: WP_071821053.1

185. Phospholipase A1 (phosphatidylglycerol, n-C18:0) (periplasm)
   H2O + Phosphatidylglycerol (dioctadecanoyl, n-C18:0) → 2-Acyl-sn-glycero-3-phosphoglycerol (n-C18:0) + H+ + Octadecanoate (n-C18:0)  (periplasm)
   Genes: WP_015842060.1

186. Phospholipase A2 (phosphatidylglycerol, n-C18:0) (periplasm)
   H2O + Phosphatidylglycerol (dioctadecanoyl, n-C18:0) → 1-Acyl-sn-glycero-3-phosphoglycerol (n-C18:0) + H+ + Octadecanoate (n-C18:0)  (periplasm)
   Genes: WP_015842060.1

187. Lysophospholipase L1 (2-acylglycerophosphoglycerol, n-C18:0) (periplasm)
   1-Acyl-sn-glycero-3-phosphoglycerol (n-C18:0) + H2O → Glycerophosphoglycerol + H+ + Octadecanoate (n-C18:0)  (periplasm)
   Genes: WP_071821053.1

188. Cardiolipin synthase (periplasmic, n-C18:1)
   2 Phosphatidylglycerol (dioctadec-11-enoyl, n-C18:1) ⇌ Cardiolipin (tetraoctadec-11-enoyl, n-C18:1) + Glycerol  (periplasm)
   Genes: WP_015840225.1

189. Cardiolipin hydrolase (periplasm, n-C18:1)
   Cardiolipin (tetraoctadec-11-enoyl, n-C18:1) + H2O → H+ + 1,2-dioctadec-11-enoyl-sn-glycerol 3-phosphate + Phosphatidylglycerol (dioctadec-11-enoyl, n-C18:1)  (periplasm)

190. Phosphatidate phosphatase (periplasmic, n-C18:1)
   H2O + 1,2-dioctadec-11-enoyl-sn-glycerol 3-phosphate → 1,2-Diacyl-sn-glycerol (dioctadec-11-enoyl, n-C18:1) + Phosphate  (periplasm)
   Genes: WP_015840583.1

191. Phospholipase A1 (phosphatidate, n-C18:1) (periplasm)
   H2O + 1,2-dioctadec-11-enoyl-sn-glycerol 3-phosphate → 2-octadec-11-enoyl-sn-glycerol 3-phosphate + Octadecenoate (n-C18:1)  (periplasm)
   Genes: WP_015842060.1

192. Phospholipase A2 (phosphatidate, n-C18:1) (periplasm)
   H2O + 1,2-dioctadec-11-enoyl-sn-glycerol 3-phosphate → 1-octadec-11-enoyl-sn-glycerol 3-phosphate + H+ + Octadecenoate (n-C18:1)  (periplasm)
   Genes: WP_015842060.1

193. Lysophospholipase L1 (2-acylglycerophosphotidate, n-C18:1) (periplasm)
   1-octadec-11-enoyl-sn-glycerol 3-phosphate + H2O → Glycerol 3-phosphate + H+ + Octadecenoate (n-C18:1)  (periplasm)
   Genes: WP_071821053.1

194. Phospholipase A1 (phosphatidylglycerol, n-C18:1) (periplasm)
   H2O + Phosphatidylglycerol (dioctadec-11-enoyl, n-C18:1) → 2-Acyl-sn-glycero-3-phosphoglycerol (n-C18:1) + H+ + Octadecenoate (n-C18:1)  (periplasm)
   Genes: WP_015842060.1

195. Phospholipase A2 (phosphatidylglycerol, n-C18:1) (periplasm)
   H2O + Phosphatidylglycerol (dioctadec-11-enoyl, n-C18:1) → 1-Acyl-sn-glycero-3-phosphoglycerol (n-C18:1) + H+ + Octadecenoate (n-C18:1)  (periplasm)
   Genes: WP_015842060.1

196. Lysophospholipase L1 (2-acylglycerophosphoglycerol, n-C18:1) (periplasm)
   1-Acyl-sn-glycero-3-phosphoglycerol (n-C18:1) + H2O → Glycerophosphoglycerol + H+ + Octadecenoate (n-C18:1)  (periplasm)
   Genes: WP_071821053.1

197. Phosphatidylglycerol phosphate phosphatase (periplasm, n-C14:0)
   H2O + Phosphatidylglycerophosphate (ditetradecanoyl, n-C14:0) → Phosphatidylglycerol (ditetradecanoyl, n-C14:0) + Phosphate  (periplasm)
   Genes: WP_012773711.1 or WP_015840583.1

198. Phosphatidylglycerol phosphate phosphatase (periplasm, n-C14:1)
   H2O + Phosphatidylglycerophosphate (ditetradec-7-enoyl, n-C14:1) → Phosphatidylglycerol (ditetradec-7-enoyl, n-C14:1) + Phosphate  (periplasm)
   Genes: WP_012773711.1 or WP_015840583.1

199. Phosphatidylglycerol phosphate phosphatase (periplasm, n-C16:0), EC 3.1.3.27
   H2O + Phosphatidylglycerophosphate (dihexadecanoyl, n-C16:0) → Phosphatidylglycerol (dihexadecanoyl, n-C16:0) + Phosphate  (periplasm)
   Genes: WP_012773711.1 or WP_015840583.1

200. Phosphatidylglycerol phosphate phosphatase (periplasm, n-C16:1), EC 3.1.3.27
   H2O + Phosphatidylglycerophosphate (dihexadec-9-enoyl, n-C16:1) → Phosphatidylglycerol (dihexadec-9-enoyl, n-C16:1) + Phosphate  (periplasm)
   Genes: WP_012773711.1 or WP_015840583.1

201. Phosphatidylglycerol phosphate phosphatase (periplasm, n-C18:0), EC 3.1.3.27
   H2O + Phosphatidylglycerophosphate (dioctadecanoyl, n-C18:0) → Phosphatidylglycerol (dioctadecanoyl, n-C18:0) + Phosphate  (periplasm)
   Genes: WP_012773711.1 or WP_015840583.1

202. Phosphatidylglycerol phosphate phosphatase (periplasm, n-C18:1), EC 3.1.3.27
   H2O + Phosphatidylglycerophosphate (dioctadec-11-enoyl, n-C18:1) → Phosphatidylglycerol (dioctadec-11-enoyl, n-C18:1) + Phosphate  (periplasm)
   Genes: WP_012773711.1 or WP_015840583.1

203. Phospholipase A1 (phosphatidylethanolamine, n-C12:0) (periplasm)
   H2O + Phosphatidylethanolamine (didodecanoyl, n-C12:0) → 2-Acyl-sn-glycero-3-phosphoethanolamine (n-C12:0) + Dodecanoate (n-C12:0) + H+  (periplasm)
   Genes: WP_015842060.1

204. Phospholipase A1 (phosphatidylethanolamine, n-C14:0) (periplasm)
   H2O + Phosphatidylethanolamine (ditetradecanoyl, n-C14:0) → 2-Acyl-sn-glycero-3-phosphoethanolamine (n-C14:0) + H+ + Tetradecanoate (n-C14:0)  (periplasm)
   Genes: WP_015842060.1

205. Phospholipase A1 (phosphatidylethanolamine, n-C14:1) (periplasm)
   H2O + Phosphatidylethanolamine (ditetradec-7-enoyl, n-C14:1) → 2-Acyl-sn-glycero-3-phosphoethanolamine (n-C14:1) + H+ + Tetradecenoate (n-C14:1)  (periplasm)
   Genes: WP_015842060.1

206. Phospholipase A1 (phosphatidylethanolamine, n-C16:0) (periplasm), EC 3.1.1.32
   H2O + Phosphatidylethanolamine (dihexadecanoyl, n-C16:0) → 2-Acyl-sn-glycero-3-phosphoethanolamine (n-C16:0) + H+ + Hexadecanoate (n-C16:0)  (periplasm)
   Genes: WP_015842060.1

207. Phospholipase A1 (phosphatidylethanolamine, n-C16:1) (periplasm)
   H2O + Phosphatidylethanolamine (dihexadec-9enoyl, n-C16:1) → 2-Acyl-sn-glycero-3-phosphoethanolamine (n-C16:1) + H+ + Hexadecenoate (n-C16:1)  (periplasm)
   Genes: WP_015842060.1

208. Phospholipase A1 (phosphatidylethanolamine, n-C18:0) (periplasm), EC 3.1.1.32
   H2O + Phosphatidylethanolamine (dioctadecanoyl, n-C18:0) → 2-Acyl-sn-glycero-3-phosphoethanolamine (n-C18:0) + H+ + Octadecanoate (n-C18:0)  (periplasm)
   Genes: WP_015842060.1

209. Phospholipase A1 (phosphatidylethanolamine, n-C18:1) (periplasm)
   H2O + Phosphatidylethanolamine (dioctadec-11-enoyl, n-C18:1) → 2-Acyl-sn-glycero-3-phosphoethanolamine (n-C18:1) + H+ + Octadecenoate (n-C18:1)  (periplasm)
   Genes: WP_015842060.1

210. Phospholipase A2 (phosphatidylethanolamine, n-C12:0) (periplasm)
   H2O + Phosphatidylethanolamine (didodecanoyl, n-C12:0) → 1-Acyl-sn-glycero-3-phosphoethanolamine (n-C12:0) + Dodecanoate (n-C12:0) + H+  (periplasm)
   Genes: WP_015842060.1

211. Lysophospholipase L1 (2-acylglycerophosphoethanolamine, n-C12:0) (periplasm)
   1-Acyl-sn-glycero-3-phosphoethanolamine (n-C12:0) + H2O → Dodecanoate (n-C12:0) + Sn-Glycero-3-phosphoethanolamine + H+  (periplasm)
   Genes: WP_071821053.1

212. Glycerophosphodiester phosphodiesterase (Glycerophosphoethanolamine), EC 3.1.4.46
   Sn-Glycero-3-phosphoethanolamine + H2O → Ethanolamine + Glycerol 3-phosphate + H+  (periplasm)
   Genes: WP_015842055.1

213. Phospholipase A2 (phosphatidylethanolamine, n-C14:0) (periplasm)
   H2O + Phosphatidylethanolamine (ditetradecanoyl, n-C14:0) → 1-Acyl-sn-glycero-3-phosphoethanolamine (n-C14:0) + H+ + Tetradecanoate (n-C14:0)  (periplasm)
   Genes: WP_015842060.1

214. Lysophospholipase L1 (2-acylglycerophosphoethanolamine, n-C14:0) (periplasm)
   1-Acyl-sn-glycero-3-phosphoethanolamine (n-C14:0) + H2O → Sn-Glycero-3-phosphoethanolamine + H+ + Tetradecanoate (n-C14:0)  (periplasm)
   Genes: WP_071821053.1

215. Phospholipase A2 (phosphatidylethanolamine, n-C14:1) (periplasm)
   H2O + Phosphatidylethanolamine (ditetradec-7-enoyl, n-C14:1) → 1-Acyl-sn-glycero-3-phosphoethanolamine (n-C14:1) + H+ + Tetradecenoate (n-C14:1)  (periplasm)
   Genes: WP_015842060.1

216. Lysophospholipase L1 (2-acylglycerophosphoethanolamine, n-C14:1) (periplasm)
   1-Acyl-sn-glycero-3-phosphoethanolamine (n-C14:1) + H2O → Sn-Glycero-3-phosphoethanolamine + H+ + Tetradecenoate (n-C14:1)  (periplasm)
   Genes: WP_071821053.1

217. Phospholipase A2 (phosphatidylethanolamine, n-C16:0) (periplasm)
   H2O + Phosphatidylethanolamine (dihexadecanoyl, n-C16:0) → 1-Acyl-sn-glycero-3-phosphoethanolamine (n-C16:0) + H+ + Hexadecanoate (n-C16:0)  (periplasm)
   Genes: WP_015842060.1

218. Lysophospholipase L1 (2-acylglycerophosphoethanolamine, n-C16:0) (periplasm)
   1-Acyl-sn-glycero-3-phosphoethanolamine (n-C16:0) + H2O → Sn-Glycero-3-phosphoethanolamine + H+ + Hexadecanoate (n-C16:0)  (periplasm)
   Genes: WP_071821053.1

219. Phospholipase A2 (phosphatidylethanolamine, n-C16:1) (periplasm)
   H2O + Phosphatidylethanolamine (dihexadec-9enoyl, n-C16:1) → 1-Acyl-sn-glycero-3-phosphoethanolamine (n-C16:1) + H+ + Hexadecenoate (n-C16:1)  (periplasm)
   Genes: WP_015842060.1

220. Lysophospholipase L1 (2-acylglycerophosphoethanolamine, n-C16:1) (periplasm)
   1-Acyl-sn-glycero-3-phosphoethanolamine (n-C16:1) + H2O → Sn-Glycero-3-phosphoethanolamine + H+ + Hexadecenoate (n-C16:1)  (periplasm)
   Genes: WP_071821053.1

221. Phospholipase A2 (phosphatidylethanolamine, n-C18:0) (periplasm)
   H2O + Phosphatidylethanolamine (dioctadecanoyl, n-C18:0) → 1-Acyl-sn-glycero-3-phosphoethanolamine (n-C18:0) + H+ + Octadecanoate (n-C18:0)  (periplasm)
   Genes: WP_015842060.1

222. Lysophospholipase L1 (2-acylglycerophosphoethanolamine, n-C18:0) (periplasm)
   1-Acyl-sn-glycero-3-phosphoethanolamine (n-C18:0) + H2O → Sn-Glycero-3-phosphoethanolamine + H+ + Octadecanoate (n-C18:0)  (periplasm)
   Genes: WP_071821053.1

223. Phospholipase A2 (phosphatidylethanolamine, n-C18:1) (periplasm)
   H2O + Phosphatidylethanolamine (dioctadec-11-enoyl, n-C18:1) → 1-Acyl-sn-glycero-3-phosphoethanolamine (n-C18:1) + H+ + Octadecenoate (n-C18:1)  (periplasm)
   Genes: WP_015842060.1

224. Lysophospholipase L1 (2-acylglycerophosphoethanolamine, n-C18:1) (periplasm)
   1-Acyl-sn-glycero-3-phosphoethanolamine (n-C18:1) + H2O → Sn-Glycero-3-phosphoethanolamine + H+ + Octadecenoate (n-C18:1)  (periplasm)
   Genes: WP_071821053.1

Subsystem: Glycerophospholipid metabolism